Regulon: Prupe.5G090700 targets
Species: Prunus persica
Database: PlantRegMap
Method: promoter motif matches that lie in conserved elements or pass the FunTFBS conservation filter

Targets with a functional binding site (FunTFBS) (20):
Prupe.8G182200 Prupe.1G570900 Prupe.7G232800 Prupe.2G194400 Prupe.3G155600 Prupe.6G214400 Prupe.2G151600 Prupe.1G500100 Prupe.2G185800 Prupe.7G217500 Prupe.4G145200 Prupe.3G138600 Prupe.2G020200 Prupe.3G170700 Prupe.1G317200 Prupe.6G272700 Prupe.7G270600 Prupe.1G209300 Prupe.5G207700 Prupe.7G001200

Targets with a motif in a conserved element (72):
Prupe.1G112100, Prupe.1G113900, Prupe.1G129300, Prupe.1G179800, Prupe.1G231900, Prupe.1G264300, Prupe.1G264400, Prupe.1G303100, Prupe.1G328700, Prupe.1G344400, Prupe.1G357100, Prupe.1G382800, Prupe.1G459400, Prupe.1G535000, Prupe.2G023200, Prupe.2G121200, Prupe.2G127800, Prupe.2G206900, Prupe.2G260100, Prupe.2G260200, Prupe.2G277800, Prupe.2G291100, Prupe.2G315000, Prupe.3G040400, Prupe.3G068000,
Prupe.3G114400, Prupe.3G149000, Prupe.3G197300, Prupe.3G198800, Prupe.3G243500, Prupe.3G262400, Prupe.3G270800, Prupe.3G315100, Prupe.4G023000, Prupe.4G047200, Prupe.4G053400, Prupe.4G064700, Prupe.4G076800, Prupe.4G086900, Prupe.4G087300, Prupe.4G210100, Prupe.4G271100, Prupe.5G000300, Prupe.5G013800, Prupe.5G037800, Prupe.5G220600, Prupe.6G038700, Prupe.6G104400, Prupe.6G162100, Prupe.6G218200,
Prupe.6G220900, Prupe.6G223500, Prupe.6G243200, Prupe.6G257600, Prupe.6G282600, Prupe.6G285800, Prupe.6G339800, Prupe.7G037800, Prupe.7G068100, Prupe.7G075800, Prupe.7G101600, Prupe.7G145300, Prupe.7G244900, Prupe.7G257800, Prupe.8G001000, Prupe.8G118600, Prupe.8G132400, Prupe.8G255200, Prupe.8G258500, Prupe.8G267400, Prupe.8G270800, Prupe.8G271400
